Clusters of the STRING functional association network
Organism: Phaseolus vulgaris
Each line gives the genes, then the name.

V7BG11_PHAVU, V7BLB1_PHAVU, V7CUA4_PHAVU, V7CUW0_PHAVU, V7CWU9_PHAVU -> Mixed, incl. L10-interacting MYB domain-containing protein, and Protein of unknown function DUF716
V7AJ80_PHAVU, V7ARV4_PHAVU, V7ARY5_PHAVU, V7AVX6_PHAVU, V7AWA8_PHAVU, V7B500_PHAVU, V7BC71_PHAVU, V7BE84_PHAVU, V7BHW0_PHAVU, V7BR32_PHAVU, V7BSZ5_PHAVU, V7BZG0_PHAVU, V7C4P2_PHAVU, V7CFM2_PHAVU, V7CII9_PHAVU, V7CLX1_PHAVU, V7CQ69_PHAVU, V7CQP9_PHAVU, V7CU85_PHAVU, V7CXE9_PHAVU, V7D1S9_PHAVU -> Mostly uncharacterized, incl. Mediator of RNA polymerase II transcription subunit 26a/b-like, and Putative transcription factor GTE, bromodomain
V7AJ80_PHAVU, V7ARV4_PHAVU, V7ARY5_PHAVU, V7AWA8_PHAVU, V7B500_PHAVU, V7BHW0_PHAVU, V7BR32_PHAVU, V7BSZ5_PHAVU, V7C4P2_PHAVU, V7CFM2_PHAVU, V7CII9_PHAVU, V7CLX1_PHAVU, V7CQ69_PHAVU, V7CQP9_PHAVU, V7CXE9_PHAVU -> Mixed, incl. Mediator of RNA polymerase II transcription subunit 26a/b-like, and Putative transcription factor GTE, bromodomain
V7ALX2_PHAVU, GATA, V7CE85_PHAVU, V7CQ72_PHAVU, GATB -> asparaginyl-tRNA aminoacylation, and glutamyl-tRNA(Gln) amidotransferase complex
V7ARV4_PHAVU, V7ARY5_PHAVU, V7AWA8_PHAVU, V7BHW0_PHAVU, V7BSZ5_PHAVU, V7CFM2_PHAVU, V7CLX1_PHAVU, V7CXE9_PHAVU -> Mixed, incl. Mediator of RNA polymerase II transcription subunit 26a/b-like, and U-box domain
V7AJ80_PHAVU, V7B500_PHAVU, V7BR32_PHAVU, V7C4P2_PHAVU, V7CII9_PHAVU, V7CQP9_PHAVU -> Mixed, incl. WPP domain-associated protein, and Putative transcription factor GTE, bromodomain
V7AVX6_PHAVU, V7BC71_PHAVU, V7BE84_PHAVU, V7BZG0_PHAVU, V7CU85_PHAVU, V7D1S9_PHAVU -> Mixed, incl. ZCF37, and HAT (Half-A-TPR) repeats
V7AEP0_PHAVU, V7AH20_PHAVU, V7AHC9_PHAVU, V7APB4_PHAVU, V7AUU8_PHAVU, V7AX34_PHAVU, V7AY15_PHAVU, V7B1N9_PHAVU, V7B285_PHAVU, V7B3A9_PHAVU, V7B7P3_PHAVU, V7B9E7_PHAVU, V7BEA9_PHAVU, V7BF90_PHAVU, V7BIP1_PHAVU, V7BK42_PHAVU, V7BMF2_PHAVU, V7BMH6_PHAVU, V7BMW5_PHAVU, V7BR31_PHAVU, V7BR91_PHAVU, V7BSB5_PHAVU, V7BUK0_PHAVU, V7BYA1_PHAVU, V7BYU3_PHAVU, V7C191_PHAVU, V7C2J3_PHAVU, V7C4Q1_PHAVU, V7C6Q8_PHAVU, V7CCB7_PHAVU, V7CFB2_PHAVU, V7CGX1_PHAVU, V7CIG0_PHAVU, V7CIV4_PHAVU, V7CJR4_PHAVU, V7CNW5_PHAVU, V7CQM8_PHAVU, V7CR34_PHAVU, V7CRX5_PHAVU, V7CSG6_PHAVU, V7CSI9_PHAVU, V7CVE5_PHAVU, V7CW64_PHAVU, V7CZ75_PHAVU, V7D0P4_PHAVU -> Mostly uncharacterized, incl. BAG domain, and Growth-regulating factor
V7AEP0_PHAVU, V7AHC9_PHAVU, V7APB4_PHAVU, V7AUU8_PHAVU, V7AX34_PHAVU, V7AY15_PHAVU, V7B1N9_PHAVU, V7B285_PHAVU, V7B7P3_PHAVU, V7BEA9_PHAVU, V7BF90_PHAVU, V7BIP1_PHAVU, V7BK42_PHAVU, V7BMF2_PHAVU, V7BMH6_PHAVU, V7BMW5_PHAVU, V7BR31_PHAVU, V7BR91_PHAVU, V7BSB5_PHAVU, V7BYA1_PHAVU, V7BYU3_PHAVU, V7C191_PHAVU, V7C2J3_PHAVU, V7C4Q1_PHAVU, V7CCB7_PHAVU, V7CFB2_PHAVU, V7CIG0_PHAVU, V7CIV4_PHAVU, V7CJR4_PHAVU, V7CNW5_PHAVU, V7CQM8_PHAVU, V7CR34_PHAVU, V7CRX5_PHAVU, V7CSG6_PHAVU, V7CSI9_PHAVU, V7CVE5_PHAVU, V7CW64_PHAVU, V7CZ75_PHAVU, V7D0P4_PHAVU -> Mostly uncharacterized, incl. Growth-regulating factor, and Zinc finger, Dof-type
V7AHC9_PHAVU, V7APB4_PHAVU, V7AX34_PHAVU, V7AY15_PHAVU, V7B1N9_PHAVU, V7B285_PHAVU, V7BEA9_PHAVU, V7BIP1_PHAVU, V7BMW5_PHAVU, V7BR91_PHAVU, V7BSB5_PHAVU, V7BYA1_PHAVU, V7BYU3_PHAVU, V7C191_PHAVU, V7C2J3_PHAVU, V7C4Q1_PHAVU, V7CCB7_PHAVU, V7CFB2_PHAVU, V7CIG0_PHAVU, V7CIV4_PHAVU, V7CJR4_PHAVU, V7CNW5_PHAVU, V7CQM8_PHAVU, V7CR34_PHAVU, V7CRX5_PHAVU, V7CSG6_PHAVU, V7CSI9_PHAVU, V7D0P4_PHAVU -> Mostly uncharacterized, incl. Growth-regulating factor, and Zinc finger, Dof-type
V7AHC9_PHAVU, V7APB4_PHAVU, V7AX34_PHAVU, V7AY15_PHAVU, V7BMW5_PHAVU, V7BYA1_PHAVU, V7BYU3_PHAVU, V7C2J3_PHAVU, V7C4Q1_PHAVU, V7CFB2_PHAVU, V7CIG0_PHAVU, V7CIV4_PHAVU, V7CJR4_PHAVU, V7CNW5_PHAVU, V7CQM8_PHAVU, V7CR34_PHAVU, V7CRX5_PHAVU, V7CSG6_PHAVU, V7CSI9_PHAVU, V7D0P4_PHAVU -> Mixed, incl. Growth-regulating factor, and Zinc finger, Dof-type
V7AHC9_PHAVU, V7AX34_PHAVU, V7AY15_PHAVU, V7BYU3_PHAVU, V7C2J3_PHAVU, V7CIG0_PHAVU, V7CRX5_PHAVU -> Mixed, incl. Growth-regulating factor, and miRNA-mediated gene silencing
V7APB4_PHAVU, V7CJR4_PHAVU, V7CSG6_PHAVU, V7CSI9_PHAVU, V7D0P4_PHAVU -> Mixed, incl. Apical protein localization, and Protein of unknown function (DUF1685)
V7B1N9_PHAVU, V7B285_PHAVU, V7BEA9_PHAVU, V7BIP1_PHAVU, V7BR91_PHAVU, V7BSB5_PHAVU, V7C191_PHAVU, V7CCB7_PHAVU -> Mixed, incl. APO domain, and Mediator of RNA polymerase II transcription subunit 33A/B
V7AEP0_PHAVU, V7AUU8_PHAVU, V7B7P3_PHAVU, V7BF90_PHAVU, V7BK42_PHAVU, V7BMF2_PHAVU, V7BMH6_PHAVU, V7BR31_PHAVU, V7CVE5_PHAVU, V7CW64_PHAVU, V7CZ75_PHAVU -> Mostly uncharacterized, incl. Protein WAVE-DAMPENED 2-like, and Telomere repeat-binding protein, plant
V7AUU8_PHAVU, V7B7P3_PHAVU, V7BMH6_PHAVU, V7CVE5_PHAVU, V7CW64_PHAVU -> Mixed, incl. Protein WAVE-DAMPENED 2-like, and Protein of unknown function DUF1644
V7AEP0_PHAVU, V7BF90_PHAVU, V7BK42_PHAVU, V7BMF2_PHAVU, V7BR31_PHAVU -> Mixed, incl. Telomere repeat-binding protein, plant, and Protein SODIUM POTASSIUM ROOT DEFECTIVE 1-3/ATX1
V7AH20_PHAVU, V7B3A9_PHAVU, V7B9E7_PHAVU, V7BUK0_PHAVU, V7C6Q8_PHAVU, V7CGX1_PHAVU -> Mixed, incl. Domain of unknown function DUF1664, and Regulation of potassium ion transport
V7AMJ0_PHAVU, V7ANX4_PHAVU, V7AYQ9_PHAVU, V7B1K0_PHAVU, V7B1X4_PHAVU, V7B2Y5_PHAVU, V7BHU8_PHAVU, V7BJ79_PHAVU, V7BMH8_PHAVU, V7BMI8_PHAVU, V7BMS6_PHAVU, V7BNS7_PHAVU, V7BP27_PHAVU, V7BP60_PHAVU, V7BQQ5_PHAVU, V7BSL5_PHAVU, V7BTE5_PHAVU, V7BU63_PHAVU, V7C7W8_PHAVU, V7CP57_PHAVU, V7CVF2_PHAVU -> Mixed, incl. Mitochondrial termination factor repeats, and SPOC domain
V7AMJ0_PHAVU, V7ANX4_PHAVU, V7AYQ9_PHAVU, V7B1K0_PHAVU, V7B2Y5_PHAVU, V7BHU8_PHAVU, V7BNS7_PHAVU, V7BP60_PHAVU, V7BSL5_PHAVU, V7BU63_PHAVU, V7CP57_PHAVU -> Mostly uncharacterized, incl. Chloroplast import apparatus Tic20-like, and VQ motif-containing protein 4/11/13/19/31/33
V7AMJ0_PHAVU, V7ANX4_PHAVU, V7B1K0_PHAVU, V7B2Y5_PHAVU, V7BHU8_PHAVU -> Mixed, incl. Zf-FLZ domain, and Virus X resistance protein-like, coiled-coil domain
V7B1X4_PHAVU, V7BJ79_PHAVU, V7BMH8_PHAVU, V7BMI8_PHAVU, V7BMS6_PHAVU, V7BP27_PHAVU, V7BQQ5_PHAVU, V7BTE5_PHAVU, V7C7W8_PHAVU, V7CVF2_PHAVU -> Mixed, incl. Mitochondrial termination factor repeats, and SPOC domain
V7B1X4_PHAVU, V7BJ79_PHAVU, V7BMH8_PHAVU, V7BMI8_PHAVU, V7BQQ5_PHAVU -> SPOC domain, and Mitochondrial termination factor repeats
V7AQN1_PHAVU, V7AXX7_PHAVU, V7B2F2_PHAVU, V7B314_PHAVU, V7BDA4_PHAVU, V7BE75_PHAVU, V7BFJ3_PHAVU, V7BGQ3_PHAVU, V7BUG4_PHAVU, V7BZ58_PHAVU, V7C570_PHAVU, V7C652_PHAVU, V7C6J1_PHAVU, V7CC21_PHAVU, V7CD33_PHAVU, V7CE22_PHAVU, V7CE75_PHAVU, V7CJN5_PHAVU, V7CL05_PHAVU, V7CL68_PHAVU, V7CZX9_PHAVU -> Mostly uncharacterized, incl. Legume lectin, and Double-strand break repair involved in meiotic recombination
V7AQN1_PHAVU, V7B2F2_PHAVU, V7B314_PHAVU, V7BE75_PHAVU, V7C570_PHAVU, V7C652_PHAVU, V7C6J1_PHAVU, V7CC21_PHAVU, V7CD33_PHAVU, V7CE22_PHAVU, V7CE75_PHAVU, V7CJN5_PHAVU, V7CL05_PHAVU -> Mixed, incl. Legume lectin, and Double-strand break repair involved in meiotic recombination
V7AQN1_PHAVU, V7B314_PHAVU, V7CC21_PHAVU, V7CE22_PHAVU, V7CL05_PHAVU -> Mixed, incl. Double-strand break repair involved in meiotic recombination, and Legume lectin
V7B2F2_PHAVU, V7C570_PHAVU, V7C6J1_PHAVU, V7CE75_PHAVU, V7CJN5_PHAVU -> Legume-like lectin family, and Soybean trypsin inhibitor (Kunitz) family of protease inhibitors
V7BDA4_PHAVU, V7BFJ3_PHAVU, V7BGQ3_PHAVU, V7CL68_PHAVU, V7CZX9_PHAVU -> Mixed, incl. Morc, S5 domain 2-like, and Cytokinin-induced F-Box protein AT3G44326-like
V7AEV9_PHAVU, V7AFA7_PHAVU, V7AFN0_PHAVU, V7AHD0_PHAVU, V7AIU2_PHAVU, V7AKL5_PHAVU, V7ANG6_PHAVU, V7AP57_PHAVU, V7AR05_PHAVU, V7ARP9_PHAVU, V7ASI9_PHAVU, V7B116_PHAVU, V7B474_PHAVU, V7B5Z5_PHAVU, V7BBM9_PHAVU, V7BGM0_PHAVU, V7BGX0_PHAVU, V7BHZ6_PHAVU, V7BI67_PHAVU, V7BJM4_PHAVU, V7BK18_PHAVU, V7BKQ7_PHAVU, V7BN48_PHAVU, V7BPD4_PHAVU, V7BQ58_PHAVU, V7BQK4_PHAVU, V7BV58_PHAVU, V7BVS1_PHAVU, V7C038_PHAVU, V7C155_PHAVU, V7C3L3_PHAVU, V7C686_PHAVU, V7C9V3_PHAVU, V7C9Z8_PHAVU, V7CC75_PHAVU, V7CF32_PHAVU, V7CG96_PHAVU, V7CK88_PHAVU, V7CKU4_PHAVU, V7CLA6_PHAVU, V7CRH7_PHAVU, V7CTC3_PHAVU, V7CU11_PHAVU, V7CUI2_PHAVU, V7D003_PHAVU, V7D0L7_PHAVU, PHAVU_L008100g -> Mostly uncharacterized, incl. Protein of unknown function DUF4666, and Cytochrome c oxidase subunit 5c
V7AEV9_PHAVU, V7AFA7_PHAVU, V7AHD0_PHAVU, V7AIU2_PHAVU, V7ANG6_PHAVU, V7AP57_PHAVU, V7AR05_PHAVU, V7ARP9_PHAVU, V7ASI9_PHAVU, V7B116_PHAVU, V7B474_PHAVU, V7B5Z5_PHAVU, V7BBM9_PHAVU, V7BGM0_PHAVU, V7BGX0_PHAVU, V7BHZ6_PHAVU, V7BI67_PHAVU, V7BK18_PHAVU, V7BN48_PHAVU, V7BPD4_PHAVU, V7BQ58_PHAVU, V7BQK4_PHAVU, V7BV58_PHAVU, V7C038_PHAVU, V7C155_PHAVU, V7C3L3_PHAVU, V7C686_PHAVU, V7C9V3_PHAVU, V7C9Z8_PHAVU, V7CC75_PHAVU, V7CF32_PHAVU, V7CG96_PHAVU, V7CK88_PHAVU, V7CKU4_PHAVU, V7CRH7_PHAVU, V7CTC3_PHAVU, V7CUI2_PHAVU, V7D003_PHAVU, PHAVU_L008100g -> Mostly uncharacterized, incl. Protein of unknown function DUF4666, and Domain of unknown function DUF1221
V7AFA7_PHAVU, V7AR05_PHAVU, V7ARP9_PHAVU, V7B116_PHAVU, V7BBM9_PHAVU, V7BGM0_PHAVU, V7BN48_PHAVU, V7BQ58_PHAVU, V7BV58_PHAVU, V7C038_PHAVU, V7C155_PHAVU, V7C3L3_PHAVU, V7C686_PHAVU, V7C9V3_PHAVU, V7C9Z8_PHAVU, V7CC75_PHAVU, V7CF32_PHAVU, V7CKU4_PHAVU, V7CRH7_PHAVU, V7CTC3_PHAVU, V7CUI2_PHAVU, V7D003_PHAVU, PHAVU_L008100g -> Mixed, incl. Protein of unknown function DUF4666, and Protein PLASTID REDOX INSENSITIVE 2
V7AFA7_PHAVU, V7AR05_PHAVU, V7BBM9_PHAVU, V7BGM0_PHAVU, V7BV58_PHAVU, V7C038_PHAVU, V7C155_PHAVU, V7C3L3_PHAVU, V7C9Z8_PHAVU, V7CRH7_PHAVU, V7CTC3_PHAVU -> Mixed, incl. Protein of unknown function DUF4666, and Sigma factor binding protein 1/2
V7BGM0_PHAVU, V7C038_PHAVU, V7C3L3_PHAVU, V7CRH7_PHAVU, V7CTC3_PHAVU -> Mixed, incl. Protein of unknown function DUF4666, and The RING-variant domain is a C4HC3 zinc-finger like motif found in a number of cellular and viral proteins. Some of these proteins have been shown both in vivo and in vitro to have ubiquitin E3 ligase activity.
V7B116_PHAVU, V7BQ58_PHAVU, V7C9V3_PHAVU, V7CUI2_PHAVU, V7D003_PHAVU -> Mixed, incl. Protein PLASTID REDOX INSENSITIVE 2, and Barwin family
V7AEV9_PHAVU, V7AHD0_PHAVU, V7AIU2_PHAVU, V7ANG6_PHAVU, V7AP57_PHAVU, V7ASI9_PHAVU, V7B474_PHAVU, V7B5Z5_PHAVU, V7BGX0_PHAVU, V7BHZ6_PHAVU, V7BI67_PHAVU, V7BK18_PHAVU, V7BPD4_PHAVU, V7BQK4_PHAVU, V7CG96_PHAVU, V7CK88_PHAVU -> Mostly uncharacterized, incl. Domain of unknown function DUF1221, and Proline-rich nuclear receptor coactivator motif
V7AIU2_PHAVU, V7ANG6_PHAVU, V7AP57_PHAVU, V7BGX0_PHAVU, V7BHZ6_PHAVU, V7BK18_PHAVU, V7BPD4_PHAVU, V7CK88_PHAVU -> Mixed, incl. Domain of unknown function DUF1221, and Proline-rich nuclear receptor coactivator motif
V7AEV9_PHAVU, V7AHD0_PHAVU, V7ASI9_PHAVU, V7B5Z5_PHAVU, V7BI67_PHAVU, V7BQK4_PHAVU -> Mixed, incl. Protein OCTOPUS-like, and Domain of unknown function DUF4005
V7AFN0_PHAVU, V7AKL5_PHAVU, V7BJM4_PHAVU, V7BVS1_PHAVU, V7CU11_PHAVU, V7D0L7_PHAVU -> Mixed, incl. Phytolongin, and Cytochrome c oxidase subunit 5c
V7AN95_PHAVU, V7ATF4_PHAVU, V7AVC4_PHAVU, V7AYN6_PHAVU, V7AYY1_PHAVU, V7B3I6_PHAVU, V7B4G2_PHAVU, V7B8R0_PHAVU, V7BCH2_PHAVU, V7BJY5_PHAVU, V7BPF4_PHAVU, V7BRH4_PHAVU, V7BRQ8_PHAVU, V7BTV0_PHAVU, V7C5D0_PHAVU, V7C7Z0_PHAVU, V7CDE5_PHAVU, V7CKY8_PHAVU, V7CM22_PHAVU, V7CMI1_PHAVU, V7CQ42_PHAVU, V7CSD1_PHAVU, V7CXJ2_PHAVU, V7CXL5_PHAVU -> Mostly uncharacterized, incl. BTB/POZ domain-containing protein, and Regulation of nematode larval development
V7AVC4_PHAVU, V7AYN6_PHAVU, V7AYY1_PHAVU, V7B3I6_PHAVU, V7B8R0_PHAVU, V7BPF4_PHAVU, V7BRQ8_PHAVU, V7BTV0_PHAVU, V7CDE5_PHAVU, V7CKY8_PHAVU, V7CM22_PHAVU, V7CMI1_PHAVU, V7CQ42_PHAVU, V7CSD1_PHAVU -> Mixed, incl. BTB/POZ domain-containing protein, and BTB/POZ domain-containing adapter for CUL3-mediated RhoA degradation protein 1/2/3
